Organism: Drosophila mauritiana. Proteins placed by automatic annotation (unreviewed entries).

Member: diacylglycerol kinase (ATP) (EC 2.7.1.107); ceramide kinase (EC 2.7.1.138); acylglycerol kinase (EC 2.7.1.94). Genes: LOC117135222 (A0A6P8JDX8)
  a 1,2-diacyl-sn-glycerol + ATP = a 1,2-diacyl-sn-glycero-3-phosphate + ADP + H(+) [RHEA:10272]
  1,2-di-(9Z-octadecenoyl)-sn-glycerol + ATP = 1,2-di-(9Z-octadecenoyl)-sn-glycero-3-phosphate + ADP + H(+) [RHEA:40327]
  1-(9Z-octadecenoyl)-sn-glycerol + ATP = 1-(9Z-octadecenoyl)-sn-glycero-3-phosphate + ADP + H(+) [RHEA:41079]
  a 2-acylglycerol + ATP = a 2-acyl-sn-glycerol 3-phosphate + ADP + H(+) [RHEA:39847]
  1-hexadecanoyl-sn-glycerol + ATP = 1-hexadecanoyl-sn-glycero-3-phosphate + ADP + H(+) [RHEA:43308]
  N-(hexanoyl)sphing-4-enine + ATP = N-hexanoylsphing-4-enine 1-phosphate + ADP + H(+) [RHEA:43312]
  2-(5Z,8Z,11Z,14Z-eicosatetraenoyl)-glycerol + ATP = 2-(5Z,8Z,11Z,14Z-eicosatetraenoyl)-sn-glycero-3-phosphate + ADP + H(+) [RHEA:43316]
  an N-acylsphing-4-enine + ATP = an N-acylsphing-4-enine 1-phosphate + ADP + H(+) [RHEA:17929]
  a 1-acyl-sn-glycerol + ATP = a 1-acyl-sn-glycero-3-phosphate + ADP + H(+) [RHEA:33747]
  1-(5Z,8Z,11Z,14Z-eicosatetraenoyl)-sn-glycerol + ATP = 1-(5Z,8Z,11Z,14Z-eicosatetraenoyl)-sn-glycero-3-phosphate + ADP + H(+) [RHEA:43328]
  a monoacylglycerol + ATP = a monoacyl-sn-glycero-3-phosphate + ADP + H(+) [RHEA:19293]
Member: diacylglycerol O-acyltransferase (EC 2.3.1.20); retinol O-fatty-acyltransferase (EC 2.3.1.76). Genes: LOC117139200 (A0A6P8JLU4)
  hexadecane-1,2-diol + 2 hexadecanoyl-CoA = 1,2-O,O-dihexadecanoyl-1,2-hexadecanediol + 2 CoA [RHEA:38211]
  1,2-di-(9Z-octadecenoyl)-sn-glycerol + (9Z)-octadecenoyl-CoA = 1,2,3-tri-(9Z-octadecenoyl)-glycerol + CoA [RHEA:38219]
  an acyl-CoA + a 1,2-diacyl-sn-glycerol = a triacyl-sn-glycerol + CoA [RHEA:10868]
  1-octadecanoyl-2-(5Z,8Z,11Z,14Z-eicosatetraenoyl)-sn-glycerol + (9Z)-octadecenoyl-CoA = 1-octadecanoyl-2-(5Z,8Z,11Z,14Z)-eicosatetraenoyl-3-(9Z)-octadecenoyl-sn-glycerol + CoA [RHEA:38307]
  13-cis-retinol + hexadecanoyl-CoA = 13-cis-retinyl hexadecanoate + CoA [RHEA:55296]
  1,2-di-(9Z-octadecenoyl)-glycerol + (9Z)-octadecenoate + H(+) = 1,2,3-tri-(9Z-octadecenoyl)-glycerol + H2O [RHEA:38379]
  2,3-di-(9Z)-octadecenoyl-sn-glycerol + (9Z)-octadecenoyl-CoA = 1,2,3-tri-(9Z-octadecenoyl)-glycerol + CoA [RHEA:38439]
  all-trans-retinol + an acyl-CoA = an all-trans-retinyl ester + CoA [RHEA:11488]
  1,3-di-(9Z-octadecenoyl)-glycerol + (9Z)-octadecenoyl-CoA = 1,2,3-tri-(9Z-octadecenoyl)-glycerol + CoA [RHEA:38435]
  hexadecan-1-ol + hexadecanoyl-CoA = hexadecyl hexadecanoate + CoA [RHEA:38167]
  hexadecane-1,2-diol + hexadecanoyl-CoA = 2-hydroxyhexadecyl hexadecanoate + CoA [RHEA:38171]
  all-trans-retinol + hexadecanoyl-CoA = all-trans-retinyl hexadecanoate + CoA [RHEA:38175]
  1-O-(9Z-octadecyl)-3-(9Z-octadecenoyl)-glycerol + (9Z)-octadecenoyl-CoA = 1-O-(9Z-octadecenyl)-2,3-di-(9Z-octadecenoyl)glycerol + CoA [RHEA:55344]
  1,2-di-(9Z-octadecenoyl)-sn-glycerol + hexadecanoyl-CoA = 1,2-di-(9Z)-octadecenoyl-3-hexadecanoyl-sn-glycerol + CoA [RHEA:38163]
  2-(9Z-octadecenoyl)-glycerol + hexadecanoyl-CoA = 1-hexadecanoyl-2-(9Z-octadecenoyl)-sn-glycerol + CoA [RHEA:38071]
  1-O-(9Z-octadecenyl)-glycerol + (9Z)-octadecenoyl-CoA = 1-O-(9Z-octadecyl)-3-(9Z-octadecenoyl)-glycerol + CoA [RHEA:55340]
  2-(9Z-octadecenoyl)-glycerol + (9Z)-octadecenoyl-CoA = 1,2-di-(9Z-octadecenoyl)-sn-glycerol + CoA [RHEA:37911]
  1-(9Z-octadecenoyl)-glycerol + (9Z)-octadecenoyl-CoA = 1,2-di-(9Z-octadecenoyl)-glycerol + CoA [RHEA:37915]

Pathway: glycerolipid metabolism (lipid metabolism) in Drosophila mauritiana.
